Organism: Marinomonas profundi. Proteins placed by automatic annotation (unreviewed entries).

Sub-pathway: agmatine from L-arginine
Step 1 of 1: arginine decarboxylase (EC 4.1.1.19). Genes: speA (HGG82_00510, A0A847QZ64)
  L-arginine + H(+) = agmatine + CO2 [RHEA:17641]

Pathway: agmatine biosynthesis (amine and polyamine biosynthesis) in Marinomonas profundi.
